Organism: Mus musculus
Source: Rat Genome Database disease ontology annotations
Evidence codes: ISO sequence orthology

Genes annotated directly (1):
- B4galnt2 (beta-1,4-N-acetyl-galactosaminyl transferase 2): ISO from ClinVar; ISO from OMIM

Disease: Sd(a) POLYAGGLUTINATION SYNDROME
This condition is a result of a patient with low Sid antigen (Sd(a+) strength being transfused with blood of high Sid antigen strength (Sd(a++). Most people have weak anti-Sd(a) antibodies in their serum, which is usually of no clinical importance, but red cell agglutination and a transfusion reaction can occur if the donor blood has cells showing strong Sd(a++) expression.
Identifier: DOID:9001500
Synonyms: Sd(a-) PHENOTYPE; SDPS
Parent terms: is a syndrome; is a Transfusion Reaction; is a polyagglutination
